One subsystem of 2025494.3 (emmamglass/ProbioticsAndWomensHealth), a genome-scale metabolic model of Anaerostipes hominis (ex Lee et al. 2021): 21 reactions and 41 genes.
The model file names no subsystems; reactions are grouped by the subsystem or pathway that their identifiers have in BiGG, VMH, KEGG or MetaCyc, so a group may be only a fragment of its pathway.
Identifiers like arf:AR1Y2_1255 are KEGG genes, often of other species, which seem to stand in for this genome's matching genes.

- 3-Phosphoglycerate + NAD <=> 3-Phosphonooxypyruvate + NADH + H+ in the cytosol. Phosphoglycerate Dehydrogenase (EC 1.1.1.95), encoded by arf:AR1Y2_1255 or acac:EYQ97_15565 or acac:EYQ97_05450 or selo:AXE86_09050 or acac:EYQ97_07405 or acac:EYQ97_16785.
- phosphoserine + 2-Oxoglutarate <=> L-Glutamate + 3-Phosphonooxypyruvate in the cytosol. 3Php Transaminase (EC 2.6.1.52), encoded by acac:EYQ97_07400.
- L-Glutamate + L-Aspartate4-semialdehyde <=> 2-Oxoglutarate + L-2,4-Diaminobutyrate in the cytosol. L-2,4-diaminobutyrate:2-oxoglutarate 4-aminotransferase (EC 2.6.1.-, 2.6.1.76), encoded by mmob:F6R98_00885.
- (2S)-2-acetamido-4-aminobutanoate + H2O <=> L-2,4-Diaminobutyrate + Acetate in the cytosol. N2-acetyl-L-2,4-diaminobutanoate amidohydrolase (EC 3.5.1.-, 3.5.1.125), encoded by mln:A9174_31775 or haa:A5892_06420 or daa:AKL17_0185.
- ATP + L-Homoserine => O-Phospho-L-homoserine + ADP + H+ in the cytosol. ATP:L-homoserine O-phosphotransferase (EC 2.7.1.39), encoded by hsw:Hsw_PA0101.
- H2O + O-Phospho-L-homoserine => Phosphate + L-Threonine in the cytosol. O-Phospho-L-homoserine phospho-lyase (adding water) (EC 4.2.3.1, 4.2.99.2), encoded by acac:EYQ97_12650.
- L-Threonine => NH3 + 2-Oxobutyrate in the cytosol. L-serine dehydratase (EC 4.3.1.19), encoded by acac:EYQ97_06415.
- Aminoacetone + H2O + O2 => NH3 + H2O2 + 2-Oxopropanal in the cytosol. Aminoacetone:Oxygen Oxidoreductase(Deaminating) (EC 1.4.3.21, 1.4.3.4), encoded by sme:SM_b21110.
- H2O + phosphoserine => L-Serine + Phosphate in the cytosol. L-O-Phosphoserine phosphohydrolase (EC 3.1.3.3), encoded by cpro:CPRO_25420 or pcat:Pcatena_05720 or obj:EIO64_02585.
- L-Serine + Indoleglycerol phosphate <=> H2O + L-Tryptophan + Glyceraldehyde3-phosphate in the cytosol. Tryptophan Synthase (EC 4.2.1.20), encoded by acac:EYQ97_04165 or acac:EYQ97_09270 or acac:EYQ97_01175 or acac:EYQ97_04170.
- L-Serine => NH3 + Pyruvate in the cytosol. L-Serine Ammonia-Lyase (EC 4.2.1.13, 4.3.1.17, 4.3.1.19), encoded by acac:EYQ97_14365 or acac:EYQ97_14360 or acac:EYQ97_06415.
- L-Serine + CDP-diacylglycerol <=> CMP + H+ + ps_BS in the cytosol. Cdp-Diacylglycerol:L-Serine 3-Phosphatidyltransferase (EC 2.7.8.8), encoded by arf:AR1Y2_2559.
- L-Serine + Tetrahydrofolate <=> H2O + Glycine + 5-10-Methylenetetrahydrofolate in the cytosol. 5,10-Methylenetetrahydrofolate:glycine hydroxymethyltransferase (EC 2.1.2.1), encoded by acac:EYQ97_07975.
- NAD + L-Homoserine <=> L-Aspartate4-semialdehyde + NADH + H+ in the cytosol. Homoserine Dehydrogenase (EC 1.1.1.3), encoded by acac:EYQ97_02010 or acac:EYQ97_13390.
- NADP + L-Homoserine <=> NADPH + H+ + L-Aspartate4-semialdehyde in the cytosol. Homoserine Dehydrogenase (EC 1.1.1.3), encoded by acac:EYQ97_02010 or acac:EYQ97_13390.
- 4-Phospho-L-aspartate + NADPH + H+ <=> NADP + Phosphate + L-Aspartate4-semialdehyde in the cytosol. Aspartate-Semialdehyde Dehydrogenase (EC 1.2.1.11), encoded by kci:CKCE_0405 or acac:EYQ97_07410.
- Creatine + H2O => Urea + Sarcosine in the cytosol. Creatine amidinohydrolase (EC 3.5.3.3), encoded by mamo:A6B35_32655.
- Sarcosine + H2O + O2 => Glycine + Formaldehyde + H2O2 in the cytosol. SARCOX-RXN (EC 1.5.3.1), encoded by dmi:Desmer_3093 or ctc:CTC_02435 or ssm:Spirs_2979 or tha:TAM4_1181 or acac:EYQ97_16615.
- ATP + L-Aspartate <=> ADP + 4-Phospho-L-aspartate in the cytosol. Aspartate Kinase (EC 2.7.2.4), encoded by acac:EYQ97_07970 or acac:EYQ97_02020.
- Ectoine + H2O <=> (2S)-2-acetamido-4-aminobutanoate in the cytosol. R09800 (EC 3.5.4.44), encoded by halo:BWR19_14485 or rel:REMIM1_PE00247.
- NAD + Glycerate <=> NADH + H+ + Hydroxypyruvate in the cytosol. D-Glycerate Dehydrogenase (EC 1.1.1.26, 1.1.1.29, 1.1.1.81), encoded by hlc:CHINAEXTREME09210.

Genes: arf:AR1Y2_1255, acac:EYQ97_15565, acac:EYQ97_05450, selo:AXE86_09050, acac:EYQ97_07405, acac:EYQ97_16785, dmi:Desmer_3093, ctc:CTC_02435, ssm:Spirs_2979, tha:TAM4_1181, acac:EYQ97_16615, hsw:Hsw_PA0101, sme:SM_b21110, acac:EYQ97_07400, cpro:CPRO_25420, pcat:Pcatena_05720, obj:EIO64_02585, mln:A9174_31775, haa:A5892_06420, daa:AKL17_0185, acac:EYQ97_04165, acac:EYQ97_09270, acac:EYQ97_01175, acac:EYQ97_04170, acac:EYQ97_02010, acac:EYQ97_13390, acac:EYQ97_14365, acac:EYQ97_14360, acac:EYQ97_06415, mamo:A6B35_32655, kci:CKCE_0405, acac:EYQ97_07410, arf:AR1Y2_2559, acac:EYQ97_07970, acac:EYQ97_02020, mmob:F6R98_00885, halo:BWR19_14485, rel:REMIM1_PE00247, hlc:CHINAEXTREME09210, acac:EYQ97_07975, acac:EYQ97_12650

Subsystem: Glycine, serine and threonine metabolism